# Protein homeostasis > ubiquitin-proteasome system > ubiquitin-fold protein deconjugation > RUB deconjugation > COP9 signalosome complex > component CSN1

Organism: Daucus carota
Source: MapMan bin assignment (PLAZA 5.0)

Genes assigned to this bin (1):
- DCAR_016001

Identifier: 19.2.3.3.1.1
Parent bin: Protein homeostasis > ubiquitin-proteasome system > ubiquitin-fold protein deconjugation > RUB deconjugation > COP9 signalosome complex
